Organism: Citrullus lanatus subsp. vulgaris cv. Charleston Gray
Source: WatermelonCyc enzyme list, placed on PMN pathways by enzyme name (computationally predicted pathway/genome database)

Reaction steps:
1. GTP + H2O => H+ + formate + 7,8-dihydroneopterin 3'-triphosphate (EC 3.5.4.16)
   enzyme: GTP cyclohydrolase I, encoded by CLCG09G008720
2. 7,8-dihydroneopterin 3'-triphosphate + H2O => H+ + 7,8-dihydroneopterin 3'-phosphate + diphosphate (EC 3.6.1.67)
   enzyme: dihydroneopterin triphosphate diphosphatase, encoded by CLCG01G005800
3. 7,8-dihydroneopterin 3'-phosphate + H2O => D-erythro-7,8-dihydroneopterin + phosphate (EC 3.6.1)
   no enzyme is linked to this step in the database
4. D-erythro-7,8-dihydroneopterin => glycolaldehyde + 6-(hydroxymethyl)-7,8-dihydropterin (EC 4.1.2.25)
   enzyme: dihydroneopterin aldolase, encoded by CLCG04G001280
5. 6-(hydroxymethyl)-7,8-dihydropterin + ATP => H+ + (7,8-dihydropterin-6-yl)methyl diphosphate + AMP (EC 2.7.6.3)
   enzyme: 2-amino-4-hydroxy-6-hydroxymethyldihydropteridine diphosphokinase, encoded by CLCG11G000950

Genes (4): CLCG09G008720, CLCG01G005800, CLCG04G001280, CLCG11G000950

The pathway described above is: 6-hydroxymethyl-dihydropterin diphosphate biosynthesis I

Identifier: PWY-6147
Pathway class: 6-Hydroxymethyl-Dihydropterin Diphosphate Biosynthesis
Evidence in the reference record: experimental

Summary (from the reference record of this pathway):
6-hydroxymethyl-dihydropterin diphosphate is the pterin precursor for the biosynthesis of several important cofactors, including tetrahydrofolate, methanopterin and sarcinapterin. This pterin is synthesized from GTP in a pathway that starts with GTP cyclohydrolase I, which converts GTP into 7,8-dihydroneopterin triphosphate. The triphosphate motif is removed by process that is still not completely understood, and the resulting 7,8-dihydro-D-neopterin is converted to 6-hydroxymethyl-7,8-dihydropterin by dihydroneopterin aldolase (FolB). In plants the pterin moiety is formed from GTP in the cytosol.
